Path2Models BMID000000141976: Biotin metabolism
Organism: Streptomyces flavogriseus (strain ATCC 33331 / DSM 40990 / IAF-45CD)
14 reactions and 17 genes.
The model assigns no subsystems; reactions are grouped by the KEGG pathway of their KEGG reaction, so a group may be only a fragment of its pathway. Arrows are two-way because the pipeline did not curate directions.

reaction | equation | compartment | EC | gene rule | PMID
Biotinyl-5'-AMP:apo-[carboxylase] ligase (AMP-forming) | H(+) + AMP + Holo-[carboxylase] <-> biotinyl-5'-AMP + Apo-[carboxylase] | intracellular | 6.3.4.10, 6.3.4.11, 6.3.4.15, 6.3.4.9 | Sfla_2329 | -
biotin:CoA ligase (AMP-forming) | H(+) + ATP + biotin <-> diphosphate(3-) + biotinyl-5'-AMP | intracellular | 6.2.1.11, 6.3.4.10, 6.3.4.11, 6.3.4.15, 6.3.4.9 | Sfla_2329 | -
6-Carboxyhyxanoate:CoA ligase (AMP-forming) | diphosphate(3-) + AMP + pimeloyl-CoA(5-) <-> CoA + pimelate(2-) + ATP | intracellular | 6.2.1.14 | MetaCyc_GI5Y_5692_MONOMER | -
dethiobiotin:sulfur sulfurtransferase | 2 H(+) + dethiobiotin(1-) + 2 S-adenosyl-L-methionine + 2 e(-) + a sulfur acceptor <-> biotin + 2 5'-deoxyadenosine + 2 L-methionine zwitterion | intracellular | 2.8.1.6 | Sfla_5603 | -
7,8-Diaminononanoate:carbon-dioxide cyclo-ligase | 3 H(+) + dethiobiotin(1-) + ADP + phosphate <-> 7,8-diaminononanoate cation + CO(2) + ATP | intracellular | 6.3.3.3 | Sfla_5601 or MetaCyc_GI5Y_5689_MONOMER | -
6-Carboxyhexanoyl-CoA:L-alanine C-carboxyhexanoyltransferase (decarboxylating) | H(+) + L-alanine zwitterion + pimeloyl-CoA(5-) <-> 8-amino-7-oxononanoic acid zwitterion + CoA + CO(2) | intracellular | 2.3.1.47 | Sfla_5604 or MetaCyc_GI5Y_5692_MONOMER | -
S-Adenosyl-L-methionine:8-amino-7-oxononanoate aminotransferase | 8-amino-7-oxononanoic acid zwitterion + S-adenosyl-L-methionine <-> 7,8-diaminononanoate cation + S-adenosyl-4-methylthio-2-oxobutanoate | intracellular | 2.6.1.62 | Sfla_5602 or MetaCyc_GI5Y_5690_MONOMER | -
RXN-11484.c | 8-amino-7-oxononanoic acid zwitterion + CO(2) + holo-[acyl-carrier protein] <-> Pimelyl-[acyl-carrier protein] + L-alanine zwitterion | intracellular | 2.3.1.47 | Sfla_5604 | -
glutaryl-[acp]-methyl-ester:malonyl-[acyl-carrier protein] C-acyltransferase (decarboxylating) | CO(2) + holo-[acyl-carrier protein] + 3-Ketopimeloyl-[acp] methyl ester <-> carboxyacetyl-[acyl-carrier protein] + Glutaryl-[acp] methyl ester | intracellular | 2.3.1.179, 2.3.1.41 | Sfla_1080 or Sfla_4427 | -
glutaryl-[acp]-methyl-ester:NADP+ oxidoreductase | H(+) + NADPH + Enoylglutaryl-[acp] methyl ester <-> NADP(+) + Glutaryl-[acp] methyl ester | intracellular | 1.3.1.10 | Sfla_5004 | -
3-hydroxyglutaryl-[acp]-methyl-ester:NADP+ oxidoreductase | H(+) + NADPH + 3-Ketoglutaryl-[acp] methyl ester <-> NADP(+) + 3-Hydroxyglutaryl-[acp] methyl ester | intracellular | 1.1.1.100 | Sfla_0330 or Sfla_3616 or Sfla_4984 or Sfla_5003 or Sfla_5517 or Sfla_6378 | -
3-hydroxypimeloyl-[acp]-methyl-ester:NADP+ oxidoreductase | H(+) + NADPH + 3-Ketopimeloyl-[acp] methyl ester <-> NADP(+) + 3-Hydroxypimeloyl-[acp] methyl ester | intracellular | 1.1.1.100 | Sfla_0330 or Sfla_3616 or Sfla_4984 or Sfla_5003 or Sfla_5517 or Sfla_6378 | -
pimelyl-[acyl-carrier protein]-methyl-ester:NADP+ oxidoreductase | H(+) + NADPH + Enoylpimeloyl-[acp] methyl ester <-> Pimelyl-[acyl-carrier protein] methyl ester + NADP(+) | intracellular | 1.3.1.10 | Sfla_5004 | -
malonyl-[acyl-carrier protein]-methyl-ester:malonyl-[acyl-carrier protein] C-acyltransferase | CO(2) + holo-[acyl-carrier protein] + 3-Ketoglutaryl-[acp] methyl ester <-> carboxyacetyl-[acyl-carrier protein] + Malonyl-[acp] methyl ester | intracellular | 2.3.1.179, 2.3.1.41 | Sfla_1080 or Sfla_4427 | -

Genes: Sfla_2329, Sfla_5603, Sfla_5601, MetaCyc_GI5Y_5689_MONOMER, Sfla_5602, MetaCyc_GI5Y_5690_MONOMER, Sfla_5604, MetaCyc_GI5Y_5692_MONOMER, Sfla_0330, Sfla_3616, Sfla_4984, Sfla_5003, Sfla_5517, Sfla_6378, Sfla_5004, Sfla_1080, Sfla_4427